Gut microbiome atlas model msp_1905: Peptidoglycan biosynthesis
Organism: unclassified Clostridiales 4 (metagenomic species pangenome msp_1905)
6 reactions.
The model file names no subsystems; reactions are grouped by the subsystem or pathway that their identifiers have in BiGG, VMH, KEGG or MetaCyc, so a group may be only a fragment of its pathway.

1. ATP:undecaprenol phosphotransferase (rxn03900), EC 2.7.1.66
   ATP + Undecaprenol → ADP + Undecaprenylphosphate  (cytosol)

2. UDPMurAc(oyl-L-Ala-D-gamma-Glu-L-Lys-D-Ala-D-Ala):undecaprenyl- (rxn03903), EC 2.7.8.13
   Undecaprenylphosphate + UDPMurAc(oyl-L-Ala-D-gamma-Glu-L-Lys-D-Ala-D-Ala) ⇌ UMP + MurAc(oyl-L-Ala-D-gamma-Glu-L-Lys-D-Ala-D-Ala)-diphospho- undecaprenol  (cytosol)

3. UDPMurAc(oyl-L-Ala-D-gamma-Glu-L-Lys-D-Ala-D-Ala):undecaprenyl- (rxn03904), EC 2.7.8.13
   Undecaprenylphosphate + UDP-N-acetylmuramoyl-L-alanyl-D-glutamyl-6-carboxy-L-lysyl-D-alanyl- D-alanine ⇌ UMP + Undecaprenyl-diphospho-N-acetylmuramoyl-L-alanyl-D-glutamyl-meso-2-6-diaminopimeloyl-D-alanyl-D-alanine  (cytosol)

4. UDP-N-acetylglucosamine-N-acetylmuramyl-(pentapeptide)pyrophosphoryl-undecaprenol N-acetylglucosamine transferase (rxn03408), EC 2.4.1.227
   UDP-N-acetylglucosamine + Undecaprenyl-diphospho-N-acetylmuramoyl-L-alanyl-D-glutamyl-meso-2-6-diaminopimeloyl-D-alanyl-D-alanine ⇌ UDP + Undecaprenyl-diphospho-N-acetylmuramoyl--N-acetylglucosamine-L-ala-D-glu-meso-2-6-diaminopimeloyl-D-ala-D-ala  (cytosol)

5. UDP-N-acetylglucosamine-N-acetylmuramyl-(pentapeptide)pyrophosphoryl-undecaprenol N-acetylglucosamine transferase (rxn03933), EC 2.4.1.227
   UDP-N-acetylglucosamine + MurAc(oyl-L-Ala-D-gamma-Glu-L-Lys-D-Ala-D-Ala)-diphospho- undecaprenol ⇌ UDP + Undecaprenyl-diphospho-N-acetylmuramoyl-(N-acetylglucosamine)-L-alanyl-gamma-D-glutamyl-L-lysyl-D-alanyl-D-alanine  (cytosol)

6. Undecaprenyl-diphosphate phosphohydrolase (rxn03901), EC 3.6.1.27
   H2O + Bactoprenyl diphosphate → Phosphate + H+ + Undecaprenylphosphate  (cytosol)